One subsystem of 16bestgem Heterosigma akashiwo, a genome-scale metabolic model of Heterosigma akashiwo: 4 reactions and 12 genes.

1. Carbon-dioxide:L-glutamine amido-ligase (ADP-forming,
   2 ATP + L-glutamine + hydrogencarbonate + H2O -> L-glutamate + carbamoyl phosphate + 2 ADP + phosphate + 2 H+  (cytosol)
   Genes: (H_akashiwo_Contig297_17_3) or (H_akashiwo_Contig1302_1_1) or (H_akashiwo_Contig1241_2_1 and H_akashiwo_Contig1322_5_1) or (H_akashiwo_Contig1941_4_2 and H_akashiwo_Contig1915_1_1) or (H_akashiwo_Contig173_2_1) or (H_akashiwo_Contig152_5_1)

2. Carbamoyl-phosphate:L-ornithine carbamoyltransferase
   L-ornithine + carbamoyl phosphate <-> H+ + L-citrulline + phosphate  (cytosol)
   Genes: H_akashiwo_Contig28_81_1

3. L-Citrulline:L-aspartate ligase (AMP-forming)
   L-aspartate + L-citrulline + ATP -> H+ + L-arginino-succinate + diphosphate + AMP  (cytosol)
   Genes: H_akashiwo_Contig8_53_1

4. N-(L-Argininosuccinate) arginie-lyase
   L-arginino-succinate <-> L-arginine + fumarate  (cytosol)
   Genes: (H_akashiwo_Contig1644_1_1) or (H_akashiwo_Contig971_2_1)

Subsystem: L-arginine biosynthesis IV (archaebacteria)